Phosphatidylinositol phosphate biosynthesis in Streptomyces davaonensis JCM 4913

Class: Phospholipid metabolism. Proteins placed by automatic annotation (unreviewed entries).

Member. Genes: BN159_7062 (K4R5A1)
  1,2-di-(9Z-octadecenoyl)-sn-glycero-3-cytidine-5'-diphosphate + 1D-myo-inositol 3-phosphate = 1,2-di-(9Z-octadecenoyl)-sn-glycero-3-phospho-(1D-myo-inositol-3-phosphate) + CMP + H(+) [RHEA:61216]
  a CDP-1,2-diacyl-sn-glycerol + 1D-myo-inositol 3-phosphate = a 1,2-diacyl-sn-glycero-3-phospho-(1D-myo-inositol-3-phosphate) + CMP + H(+) [RHEA:60504]
